L-valine biosynthesis in Microbulbifer rhizosphaerae

Class: Amino-acid biosynthesis. Proteins placed by automatic annotation (unreviewed entries).

Sub-pathway: L-valine from pyruvate
Step 1 of 4: acetolactate synthase (EC 2.2.1.6). Genes: FHS09_003865 (A0A7W4ZAN0), FHS09_003864 (A0A7W4ZAP7)
  2 pyruvate + H(+) = (2S)-2-acetolactate + CO2 [RHEA:25249]
Step 2 of 4: ketol-acid reductoisomerase (NADP(+)) (EC 1.1.1.86); ketol-acid reductoisomerase [NAD(P)(+)] (EC 1.1.1.383). Genes: ilvC (FHS09_003863, A0A7W4ZAX5)
  (2R)-2,3-dihydroxy-3-methylbutanoate + NADP(+) = (2S)-2-acetolactate + NADPH + H(+) [RHEA:22068]
  (2R,3R)-2,3-dihydroxy-3-methylpentanoate + NADP(+) = (S)-2-ethyl-2-hydroxy-3-oxobutanoate + NADPH + H(+) [RHEA:13493]
Step 3 of 4: dihydroxy-acid dehydratase (EC 4.2.1.9). Genes: ilvD (FHS09_002927, A0A7W4Z9Q5)
  (2R)-2,3-dihydroxy-3-methylbutanoate = 3-methyl-2-oxobutanoate + H2O [RHEA:24809]
  (2R,3R)-2,3-dihydroxy-3-methylpentanoate = (S)-3-methyl-2-oxopentanoate + H2O [RHEA:27694]
Step 4 of 4: branched-chain-amino-acid transaminase (EC 2.6.1.42). Genes: ilvE (FHS09_002920, A0A7W4WEI4)
  L-leucine + 2-oxoglutarate = 4-methyl-2-oxopentanoate + L-glutamate [RHEA:18321]
  L-valine + 2-oxoglutarate = 3-methyl-2-oxobutanoate + L-glutamate [RHEA:24813]
  L-isoleucine + 2-oxoglutarate = (S)-3-methyl-2-oxopentanoate + L-glutamate [RHEA:24801]
Step 4 of 4: branched-chain-amino-acid transaminase (EC 2.6.1.42). Genes: FHS09_003127 (A0A7W4WDL4)
  L-isoleucine + 2-oxoglutarate = (S)-3-methyl-2-oxopentanoate + L-glutamate [RHEA:24801]
  L-valine + 2-oxoglutarate = 3-methyl-2-oxobutanoate + L-glutamate [RHEA:24813]
  L-leucine + 2-oxoglutarate = 4-methyl-2-oxopentanoate + L-glutamate [RHEA:18321]
